Tetrahydrofolate interconversion in Thalassobaculum litoreum DSM 18839

Class: One-carbon metabolism. Proteins placed by automatic annotation (unreviewed entries).

Member: glycine hydroxymethyltransferase (EC 2.1.2.1); D-alanine 2-hydroxymethyltransferase (EC 2.1.2.7). Genes: glyA (SAMN05660686_00268, A0A8G2BE45)
  (6R)-5,10-methylene-5,6,7,8-tetrahydrofolate + glycine + H2O = (6S)-5,6,7,8-tetrahydrofolate + L-serine [RHEA:15481]
  (6R)-5,10-methylene-5,6,7,8-tetrahydrofolate + D-alanine + H2O = 2-methylserine + (6S)-5,6,7,8-tetrahydrofolate [RHEA:10064]
Member: methylenetetrahydrofolate reductase (NADH) (EC 1.5.1.54); methylenetetrahydrofolate reductase [NAD(P)H] (EC 1.5.1.20). Genes: SAMN05660686_00957 (A0A8G2BF59), SAMN05660686_00951 (A0A8G2EUE6)
  (6S)-5-methyl-5,6,7,8-tetrahydrofolate + NAD(+) = (6R)-5,10-methylene-5,6,7,8-tetrahydrofolate + NADH + H(+) [RHEA:19821]
Member: formate--tetrahydrofolate ligase (EC 6.3.4.3). Genes: fhs (SAMN05660686_00992, A0A8G2BF77)
  (6S)-5,6,7,8-tetrahydrofolate + formate + ATP = (6R)-10-formyltetrahydrofolate + ADP + phosphate [RHEA:20221]
Member: methylenetetrahydrofolate dehydrogenase (NADP(+)) (EC 1.5.1.5); methenyltetrahydrofolate cyclohydrolase (EC 3.5.4.9). Genes: folD (SAMN05660686_02665, A0A8G2BIF3)
  (6R)-5,10-methylene-5,6,7,8-tetrahydrofolate + NADP(+) = (6R)-5,10-methenyltetrahydrofolate + NADPH [RHEA:22812]
  (6R)-5,10-methenyltetrahydrofolate + H2O = (6R)-10-formyltetrahydrofolate + H(+) [RHEA:23700]
